# Other types of O-glycan biosynthesis - Corynebacterium heidelbergense
KEGG pathway chei00514
Organism: Corynebacterium heidelbergense (Prokaryotes > Bacteria > Actinomycetota > Corynebacterium)
Derived from the reference map by orthology, which does not show that the pathway is active here.
Class: Metabolism > Glycan biosynthesis and metabolism

O-linked glycosylation is the attachment of monosaccharides to the hydroxyl groups of amino acids, mostly serine and threonine, and is found in eukaryotes, archaea and bacteria. O-glycans exhibit diverse types of modifications where the innermost monosaccharide is N-acetylgalactosamine (map00512), mannose in mammals (map00515), and others (this map) including N-acetylglucosamine, fucose, glucose, galactose, mannose in yeast and arabinose in plants.

## Reactions
Dolichyl phosphate D-mannose + [Protein]-L-serine <=> Dolichyl phosphate + G13027 (R07620, EC 2.4.1.109). Catalysed by dolichyl-phosphate-mannose-protein mannosyltransferase: pmt (CHEID_07955).
